A KEGG organism pathway
Organism: Ursus maritimus (polar bear) (Eukaryotes > Animals > Mammals > Carnivora)
The steps and any description are KEGG's general ones. This genome's genes are matched to them by orthology.

Interactions and regulation (reference wiring, genes placed by orthology):
EGF activates EGFR, the complex of ERBB2 + EGFR and the complex of EGFR + 103656927 [ERBB3].
The complex of ERBB2 + EGFR activates JAK1/JAK2, SRC, GAB1, PLCG1/PLCG2 and SHC1 group (SHC1, SHC2, SHC3, SHC4).
SRC activates STAT3 by phosphorylation.
JAK1/JAK2 activates STAT3 by phosphorylation.
STAT3 binds STAT3.
GAB1 activates PIK3CD group (PIK3CD, PIK3CA, PIK3CB, PIK3R1, PIK3R3, PIK3R2).
PIK3CD group activates Phosphatidylinositol-3,4,5-trisphosphate.
Phosphatidylinositol-3,4,5-trisphosphate activates AKT2/AKT3/AKT1.
AKT2/AKT3/AKT1 activates MTOR by phosphorylation.
AKT2/AKT3/AKT1 inhibits BAD, GSK3B and FOXO3 by phosphorylation.
FOXO3 induces expression of BCL2L11.
MTOR activates RPS6KB1/RPS6KB2 by phosphorylation.
MTOR inhibits EIF4EBP1 by phosphorylation.
RPS6KB1/RPS6KB2 activates RPS6 group (RPS6, 103668888 [RP-S6e], 103675232 [RP-S6e], 121101028 [RP-S6e]).
EIF4EBP1 inhibits EIF4E2 group (EIF4E2, EIF4E1B, EIF4E, 103663057 [EIF4E]).
SHC1 group activates GRB2.
GRB2 activates SOS2/SOS1.
SOS2/SOS1 activates HRAS group (HRAS, KRAS, NRAS, 103669173 [HRAS]).
HRAS group activates BRAF/RAF1/ARAF.
BRAF/RAF1/ARAF activates MAP2K1/MAP2K2 by phosphorylation.
MAP2K1/MAP2K2 activates MAPK3/MAPK1 by phosphorylation.
MAPK3/MAPK1 inhibits BCL2L11 by phosphorylation.
BCL2L11 activates BAX.
BCL2L11 inhibits BCL2L1 and BCL2.
BCL2L1 inhibits BAX.
BCL2 inhibits BAX.
PLCG1/PLCG2 activates Diacylglycerol.
Diacylglycerol activates PRKCA/PRKCB/PRKCG.
PRKCA/PRKCB/PRKCG indirectly activates BRAF/RAF1/ARAF.
EGFR activates JAK1/JAK2, SRC, GAB1, PLCG1/PLCG2 and SHC1 group.
The complex of EGFR + 103656927 [ERBB3] activates JAK1/JAK2, SRC, GAB1, PLCG1/PLCG2 and SHC1 group.
TGFA activates EGFR, the complex of ERBB2 + EGFR and the complex of EGFR + 103656927 [ERBB3].
Gefitinib (JP19/USAN/INN) inhibits EGFR (this link is lost in the disease state).
Erlotinib (INN) inhibits EGFR (this link is lost in the disease state).
NRG1/NRG2 activates the complex of EGFR + 103656927 [ERBB3] and the complex of 103656927 [ERBB3] + ERBB2.
The complex of 103656927 [ERBB3] + ERBB2 activates JAK1/JAK2, SRC, GAB1, PLCG1/PLCG2 and SHC1 group.
103661921 [PTEN] inhibits Phosphatidylinositol-3,4,5-trisphosphate (this link is lost in the disease state).
HGF activates the complex of MET + 103656927 [ERBB3] and MET.
MET activates 103656927 [ERBB3] by phosphorylation.
MET activates JAK1/JAK2, SRC, GAB1, PLCG1/PLCG2 and SHC1 group.
The complex of MET + 103656927 [ERBB3] activates JAK1/JAK2, SRC, GAB1, PLCG1/PLCG2 and SHC1 group.
IGF1 activates IGF1R.
IGF1R activates JAK1/JAK2, SRC, GAB1, PLCG1/PLCG2 and SHC1 group.
VEGFA activates KDR.
KDR activates JAK1/JAK2, SRC, GAB1, PLCG1/PLCG2 and SHC1 group.
PDGFA group (PDGFA, PDGFB, PDGFC, PDGFD) activates PDGFRA/PDGFRB.
PDGFRA/PDGFRB activates JAK1/JAK2, SRC, GAB1, PLCG1/PLCG2 and SHC1 group.
NF1 inhibits HRAS group (this link is lost in the disease state).
FGF2 activates FGFR2/FGFR3.
FGFR2/FGFR3 activates JAK1/JAK2, SRC, GAB1, PLCG1/PLCG2 and SHC1 group.
GAS6 activates AXL.
AXL activates JAK1/JAK2, SRC, GAB1, PLCG1/PLCG2 and SHC1 group.
IL6 activates IL6R.
IL6R activates JAK1/JAK2, SRC, GAB1, PLCG1/PLCG2 and SHC1 group.

Genes:
PIK3CD (103666874): phosphatidylinositol 4,5-bisphosphate 3-kinase catalytic subunit delta isoform [K00922; EC 2.7.1.153]
PIK3CA (103676125): phosphatidylinositol 4,5-bisphosphate 3-kinase catalytic subunit alpha isoform [K00922; EC 2.7.1.153]
PIK3CB (103678592): phosphatidylinositol 4,5-bisphosphate 3-kinase catalytic subunit beta isoform isoform X1 [K00922; EC 2.7.1.153]
103661921: phosphatidylinositol 3,4,5-trisphosphate 3-phosphatase and dual-specificity protein phosphatase PTEN [K01110; EC 3.1.3.16, 3.1.3.48, 3.1.3.67]
PLCG1 (103669754): 1-phosphatidylinositol 4,5-bisphosphate phosphodiesterase gamma-1 isoform X1 [K01116; EC 3.1.4.11]
BAD (103679423): bcl2-associated agonist of cell death [K02158]
BAX (103657107): apoptosis regulator BAX isoform X1 [K02159]
BCL2 (103676164): apoptosis regulator Bcl-2 isoform X1 [K02161]
PIK3R1 (103663617): phosphatidylinositol 3-kinase regulatory subunit alpha isoform X3 [K02649]
PIK3R3 (103670766): phosphatidylinositol 3-kinase regulatory subunit gamma [K02649]
PIK3R2 (103675162): phosphatidylinositol 3-kinase regulatory subunit beta [K02649]
PRKCA (103665907): protein kinase C alpha type isoform X1 [K02677; EC 2.7.11.13]
103669173: LOW QUALITY PROTEIN: GTPase HRas-like [K02833]
HRAS (103671035): GTPase HRas isoform X3 [K02833]
RPS6 (103662156): 40S ribosomal protein S6 [K02991]
103668888: LOW QUALITY PROTEIN: 40S ribosomal protein S6-like [K02991]
103675232: 40S ribosomal protein S6-like [K02991]
121101028: 40S ribosomal protein S6-like [K02991]
GSK3B (103678785): glycogen synthase kinase-3 beta isoform X2 [K03083; EC 2.7.11.26]
SOS2 (103665409): son of sevenless homolog 2 isoform X1 [K03099]
SOS1 (103671891): son of sevenless homolog 1 isoform X1 [K03099]
EIF4E2 (103662668): eukaryotic translation initiation factor 4E type 2 isoform X1 [K03259]
103663057: eukaryotic translation initiation factor 4E type 2-like [K03259]
EIF4E1B (103664763): eukaryotic translation initiation factor 4E type 1B [K03259]
EIF4E (103677918): eukaryotic translation initiation factor 4E [K03259]
EGF (103661742): pro-epidermal growth factor isoform X2 [K04357]
PDGFA (103670054): platelet-derived growth factor subunit A [K04359]
EGFR (103674660): epidermal growth factor receptor [K04361; EC 2.7.10.1]
PDGFRA (103672737): platelet-derived growth factor receptor alpha isoform X1 [K04363; EC 2.7.10.1]
GRB2 (103665736): growth factor receptor-bound protein 2 [K04364]
BRAF (103669103): serine/threonine-protein kinase B-raf isoform X1 [K04365; EC 2.7.11.1]
RAF1 (103669540): RAF proto-oncogene serine/threonine-protein kinase isoform X1 [K04366; EC 2.7.11.1]
MAP2K1 (103679064): dual specificity mitogen-activated protein kinase kinase 1 [K04368; EC 2.7.12.2]
MAP2K2 (103681834): dual specificity mitogen-activated protein kinase kinase 2 [K04369; EC 2.7.12.2]
MAPK3 (103657827): mitogen-activated protein kinase 3 isoform X1 [K04371; EC 2.7.11.24]
MAPK1 (103669286): mitogen-activated protein kinase 1 [K04371; EC 2.7.11.24]
JAK2 (103663212): tyrosine-protein kinase JAK2 isoform X1 [K04447; EC 2.7.10.2]
AKT2 (103661038): RAC-beta serine/threonine-protein kinase isoform X1 [K04456; EC 2.7.11.1]
AKT3 (103666688): RAC-gamma serine/threonine-protein kinase isoform X1 [K04456; EC 2.7.11.1]
AKT1 (103676878): RAC-alpha serine/threonine-protein kinase [K04456; EC 2.7.11.1]
BCL2L1 (103674345): bcl-2-like protein 1 isoform X2 [K04570]
RPS6KB1 (103667329): ribosomal protein S6 kinase beta-1 isoform X1 [K04688; EC 2.7.11.1]
RPS6KB2 (103679516): ribosomal protein S6 kinase beta-2 isoform X1 [K04688; EC 2.7.11.1]
STAT3 (103672573): signal transducer and activator of transcription 3 isoform X1 [K04692]
IL6R (103668717): interleukin-6 receptor subunit alpha isoform X1 [K05055]
ERBB2 (103661560): receptor tyrosine-protein kinase erbB-2 [K05083; EC 2.7.10.1]
103656927: receptor tyrosine-protein kinase erbB-3 isoform X1 [K05084; EC 2.7.10.1]
IGF1R (103660044): insulin-like growth factor 1 receptor [K05087; EC 2.7.10.1]
PDGFRB (103664600): platelet-derived growth factor receptor beta isoform X1 [K05089; EC 2.7.10.1]
FGFR2 (103657802): LOW QUALITY PROTEIN: fibroblast growth factor receptor 2 [K05093; EC 2.7.10.1]
FGFR3 (103676958): fibroblast growth factor receptor 3 [K05094; EC 2.7.10.1]
KDR (103672740): vascular endothelial growth factor receptor 2 isoform X1 [K05098; EC 2.7.10.1]
MET (103676585): hepatocyte growth factor receptor [K05099; EC 2.7.10.1]
AXL (103677387): tyrosine-protein kinase receptor UFO [K05115; EC 2.7.10.1]
IL6 (103658871): interleukin-6 [K05405]
VEGFA (103664148): LOW QUALITY PROTEIN: vascular endothelial growth factor A [K05448]
PDGFC (103658054): platelet-derived growth factor C isoform X2 [K05450]
PDGFD (103662543): platelet-derived growth factor D isoform X1 [K05450]
NRG1 (103681358): neuregulin 1 [K05455]
NRG2 (103663941): neuregulin 2 [K05456]
IGF1 (103676495): insulin-like growth factor I isoform X1 [K05459]
HGF (103658669): hepatocyte growth factor isoform X2 [K05460]
GAS6 (103657611): growth arrest-specific 6 [K05464]
SRC (103669776): proto-oncogene tyrosine-protein kinase Src [K05704; EC 2.7.10.2]
PLCG2 (103662093): 1-phosphatidylinositol 4,5-bisphosphate phosphodiesterase gamma-2 isoform X1 [K05859; EC 3.1.4.11]
SHC1 (103668383): SHC-transforming protein 1 isoform X2 [K06279]
MTOR (103666660): serine/threonine-protein kinase mTOR [K07203; EC 2.7.11.1]
EIF4EBP1 (103659121): eukaryotic translation initiation factor 4E-binding protein 1 [K07205]
KRAS (103665244): GTPase KRas isoform X1 [K07827]
NRAS (103669422): GTPase NRas [K07828]
NF1 (103667422): neurofibromin 1 [K08052]
TGFA (103671814): protransforming growth factor alpha isoform X1 [K08774]
ARAF (103664348): serine/threonine-protein kinase A-Raf [K08845; EC 2.7.11.1]
FOXO3 (103675835): forkhead box protein O3 [K09408]
GAB1 (103658080): GRB2-associated-binding protein 1 isoform X1 [K09593]
JAK1 (103663059): tyrosine-protein kinase JAK1 [K11217; EC 2.7.10.2]
BCL2L11 (103671504): bcl-2-like protein 11 isoform X8 [K16341]
PDGFB (103676520): platelet-derived growth factor subunit B isoform X1 [K17386]
SHC2 (103681753): SHC-transforming protein 2 isoform X1 [K17447]
SHC3 (103663185): SHC-transforming protein 3 isoform X1 [K17448]
SHC4 (103676722): SHC-transforming protein 4 [K17449]
FGF2 (103661850): LOW QUALITY PROTEIN: fibroblast growth factor 2 [K18497]
PRKCB (103668895): LOW QUALITY PROTEIN: protein kinase C beta type [K19662; EC 2.7.11.13]
PRKCG (103672914): protein kinase C gamma type [K19663; EC 2.7.11.13]

This pathway is EGFR tyrosine kinase inhibitor resistance - Ursus maritimus (polar bear).
KEGG pathway umr01521
Class: Human Diseases > Drug resistance: antineoplastic
